Pathway: Folate biosynthesis - Microcystis protocystis
KEGG pathway mprc00790
Organism: Microcystis protocystis (Prokaryotes > Bacteria > Cyanobacteriota > Microcystis)
The steps and any description are KEGG's general ones. This genome's genes are matched to them by orthology.
Only part of this genome's gene assignments is listed here.
Class: Metabolism > Metabolism of cofactors and vitamins

[PreQ1 biosynthesis, GTP => 7-Aminomethyl-7-deazaguanine (module M00988, complete in this genome)]
1) GTP => Formamidopyrimidine nucleoside triphosphate. GTP + H2O <=> Formamidopyrimidine nucleoside triphosphate (R00428, EC 3.5.4.16). Catalysed by GTP cyclohydrolase IA: folE (ACQY1X_04730), folE (ACQY1X_17960).
2) Formamidopyrimidine nucleoside triphosphate => 2,5-Diaminopyrimidine nucleoside triphosphate. Formamidopyrimidine nucleoside triphosphate + H2O <=> 2,5-Diaminopyrimidine nucleoside triphosphate + Formate (R05046, EC 3.5.4.16). Catalysed by GTP cyclohydrolase IA: folE.
3) 2,5-Diaminopyrimidine nucleoside triphosphate <=> 2,5-Diamino-6-(5'-triphosphoryl-3',4'-trihydroxy-2'-oxopentyl)-amino-4-oxopyrimidine (R05048, EC 3.5.4.16). Catalysed by GTP cyclohydrolase IA: folE.
4) 2,5-Diamino-6-(5'-triphosphoryl-3',4'-trihydroxy-2'-oxopentyl)-amino-4-oxopyrimidine => 7,8-Dihydroneopterin 3'-triphosphate. 7,8-Dihydroneopterin 3'-triphosphate + H2O <=> 2,5-Diamino-6-(5'-triphosphoryl-3',4'-trihydroxy-2'-oxopentyl)-amino-4-oxopyrimidine (R04639, EC 3.5.4.16). Catalysed by GTP cyclohydrolase IA: folE.
5) 7,8-Dihydroneopterin 3'-triphosphate => 6-Carboxy-5,6,7,8-tetrahydropterin. Reaction R09959.
6) 6-Carboxy-5,6,7,8-tetrahydropterin => 7-Carboxy-7-carbaguanine. Reaction R10002.
7) 7-Carboxy-7-carbaguanine => 7-Cyano-7-carbaguanine. 2 ATP + Ammonia + 7-Carboxy-7-carbaguanine <=> 2 AMP + 2 Diphosphate + 7-Cyano-7-carbaguanine (R09978, EC 6.3.4.20). Catalysed by 7-cyano-7-deazaguanine synthase: queC (ACQY1X_17730).
8) 7-Cyano-7-carbaguanine => 7-Aminomethyl-7-carbaguanine. 7-Aminomethyl-7-carbaguanine + 2 NADP+ <=> 7-Cyano-7-carbaguanine + 2 NADPH + 2 H+ (R07605, EC 1.7.1.13). Catalysed by 7-cyano-7-deazaguanine reductase: queF (ACQY1X_11740).

[Further reactions]
  7,8-Dihydroneopterin => 6-(Hydroxymethyl)-7,8-dihydropterin. 7,8-Dihydroneopterin <=> Glycolaldehyde + 6-(Hydroxymethyl)-7,8-dihydropterin (R03504, EC 4.1.2.25). Catalysed by 7,8-dihydroneopterin aldolase/epimerase/oxygenase: folB (ACQY1X_03570).
  6-(Hydroxymethyl)-7,8-dihydropterin => 6-Hydroxymethyl-7,8-dihydropterin diphosphate. ATP + 6-(Hydroxymethyl)-7,8-dihydropterin <=> AMP + 6-Hydroxymethyl-7,8-dihydropterin diphosphate (R03503, EC 2.7.6.3). Catalysed by 2-amino-4-hydroxy-6-hydroxymethyldihydropteridine diphosphokinase: folK (ACQY1X_17675).
  6-(Hydroxymethyl)-7,8-dihydropterin => Dihydropteroate. 6-(Hydroxymethyl)-7,8-dihydropterin + 4-Aminobenzoate <=> Dihydropteroate + H2O (R03066, EC 2.5.1.15). Catalysed by dihydropteroate synthase: folP (ACQY1X_09195).
  6-Hydroxymethyl-7,8-dihydropterin diphosphate => Dihydropteroate. 6-Hydroxymethyl-7,8-dihydropterin diphosphate + 4-Aminobenzoate <=> Diphosphate + Dihydropteroate (R03067, EC 2.5.1.15). Catalysed by dihydropteroate synthase: folP.
  GTP => 2,5-Diamino-6-(5-phospho-D-ribosylamino)pyrimidin-4(3H)-one. GTP + 4 H2O <=> Formate + 2,5-Diamino-6-(5-phospho-D-ribosylamino)pyrimidin-4(3H)-one + 2 Orthophosphate (R00425, EC 3.5.4.25). Catalysed by 3,4-dihydroxy 2-butanone 4-phosphate synthase / GTP cyclohydrolase II: ribBA (ACQY1X_02335).
  GTP => (8S)-3',8-Cyclo-7,8-dihydroguanosine 5'-triphosphate. GTP + S-Adenosyl-L-methionine + Reduced acceptor <=> (8S)-3',8-Cyclo-7,8-dihydroguanosine 5'-triphosphate + 5'-Deoxyadenosine + L-Methionine + Acceptor (R09394, EC 4.1.99.22). Catalysed by GTP 3',8-cyclase: moaA (ACQY1X_01465).
  (8S)-3',8-Cyclo-7,8-dihydroguanosine 5'-triphosphate => Precursor Z. (8S)-3',8-Cyclo-7,8-dihydroguanosine 5'-triphosphate + H2O <=> Precursor Z + Diphosphate (R11372, EC 4.6.1.17). Catalysed by cyclic pyranopterin monophosphate synthase: moaC (ACQY1X_16365).
  7,8-Dihydroneopterin => 7,8-Dihydroxanthopterin. 7,8-Dihydroneopterin + Oxygen <=> 7,8-Dihydroxanthopterin + Formate + Glycolaldehyde (R11037, EC 1.13.11.81). Catalysed by 7,8-dihydroneopterin aldolase/epimerase/oxygenase: folB.
  7,8-Dihydroneopterin <=> 7,8-Dihydromonapterin (R11073, EC 5.1.99.8). Catalysed by 7,8-dihydroneopterin aldolase/epimerase/oxygenase: folB.

[Modules complete in this genome]
  PreQ1 biosynthesis, GTP => 7-Aminomethyl-7-deazaguanine (M00988)
